# Toluene degradation - Halarcobacter anaerophilus
KEGG pathway aana00623
Organism: Halarcobacter anaerophilus (Prokaryotes > Bacteria > Campylobacterota > Halarcobacter)
Genes are placed on KEGG's reference pathway by orthology. The organism may not use every step.
Class: Metabolism > Xenobiotics biodegradation and metabolism

Reactions:
  Toluene => o-Cresol. Toluene + Oxygen + NADH + H+ <=> o-Cresol + NAD+ + H2O (R03560, EC 1.14.13.243). Catalysed by phenol/toluene 2-monooxygenase (NADH) P3/A3: dmpN (AANAER_1248); phenol/toluene 2-monooxygenase (NADH) P1/A1: dmpL (AANAER_1246); phenol/toluene 2-monooxygenase (NADH) P2/A2: dmpM (AANAER_1247); phenol/toluene 2-monooxygenase (NADH) P4/A4: dmpO (AANAER_1249); phenol/toluene 2-monooxygenase (NADH) P5/A5: dmpP (AANAER_1250); phenol/toluene 2-monooxygenase (NADH) P0/A0: dmpK (AANAER_1245).
  o-Cresol => 2,3-Dihydroxytoluene. o-Cresol + Oxygen + NADH + H+ <=> 2,3-Dihydroxytoluene + NAD+ + H2O (R03608, EC 1.14.13.243). Catalysed by phenol/toluene 2-monooxygenase (NADH) P3/A3: dmpN; phenol/toluene 2-monooxygenase (NADH) P1/A1: dmpL; phenol/toluene 2-monooxygenase (NADH) P2/A2: dmpM; phenol/toluene 2-monooxygenase (NADH) P4/A4: dmpO; phenol/toluene 2-monooxygenase (NADH) P5/A5: dmpP; phenol/toluene 2-monooxygenase (NADH) P0/A0: dmpK.
